Lipopolysaccharide Biosynthesis / Recycling in Paenibacillus alginolyticus DSM 5050 NBRC 15375
Subsystem of EMBL GEMs Paenibacillus alginolyticus DSM 5050 NBRC 15375, a genome-scale metabolic model of Paenibacillus alginolyticus DSM 5050 NBRC 15375. It holds 4 reactions.
The model file names no subsystems; reactions are grouped by the subsystem or pathway that their identifiers have in BiGG, VMH, KEGG or MetaCyc, so a group may be only a fragment of its pathway.

1. Galactosyltransferase LPS O antigen biosynthesis (OGLT)
   Undecaprenyl phosphate + UDPgalactose => UMP + Undecaprenyl-diphosphate-galactose  (cytosol)

2. Rhamnosyl transferase LPS O antigen biosynthesis (ORLT)
   DTDP-L-rhamnose + Undecaprenyl-diphosphate-galactose => DTDP + H+ + Undecaprenyl-diphosphate-galactose-rhamnose  (cytosol)

3. Mannosyl transferase LPS O antigen biosynthesis (OMLT)
   GDP-D-mannose + Undecaprenyl-diphosphate-galactose-rhamnose => GDP + H+ + Undecaprenyl-diphosphate-galactose-rhamnose-mannose  (cytosol)

4. Abequosyl transferase LPS O antigen biosynthesis (OALT)
   Undecaprenyl-diphosphate-galactose-rhamnose-mannose + CDP-abequose => CDP + H+ + Undecaprenyl diphosphate galactose-rhamnose-mannose-abequose  (cytosol)